DNA replication in Pseudarthrobacter phenanthrenivorans Sphe3

Class: Genetic information processing. Proteins placed by automatic annotation (unreviewed entries).

Member: ribonucleoside-diphosphate reductase (EC 1.17.4.1). Genes: Asphe3_21400 (F0M372), Asphe3_21410 (F0M373)
  a 2'-deoxyribonucleoside 5'-diphosphate + [thioredoxin]-disulfide + H2O = a ribonucleoside 5'-diphosphate + [thioredoxin]-dithiol [RHEA:23252]
